Thymidylate biosynthesis in Flagellimonas CMM7

Genome GCF_021390195.1 (Bacteroidota); 3 of 7 orthologous groups present.

- NrdD, Anaerobic ribonucleoside-triphosphate reductase (COG1328; EC 1.1.98.6): LV704_RS09545 (WP_163420603.1, 424 aa)
- Dut, dUTP pyrophosphatase (dUTPase) (COG0756; EC 3.6.1.23): LV704_RS08395 (WP_163420814.1, 144 aa)
- ThyA, Thymidylate synthase (COG0207; EC 2.1.1.45): LV704_RS04510 (WP_163421533.1, 274 aa)
Not found in this genome: Dcd (COG0717), Dut2 (COG4508), ThyX (COG1351), Tmk (COG0125)
